Cell cycle organisation > cell cycle control > cyclin-dependent regulation > cyclin activities
Arabidopsis thaliana, MapMan bin assignment (PLAZA 5.0)

Identifier: 13.1.1.1
Parent bin: Cell cycle organisation > cell cycle control > cyclin-dependent regulation
Child terms with annotated genes: Cell cycle organisation > cell cycle control > cyclin-dependent regulation > cyclin activities > cyclin (CYCA) (10); Cell cycle organisation > cell cycle control > cyclin-dependent regulation > cyclin activities > cyclin (CYL1) (2); Cell cycle organisation > cell cycle control > cyclin-dependent regulation > cyclin activities > cyclin (SDS) (1); Cell cycle organisation > cell cycle control > cyclin-dependent regulation > cyclin activities > cyclin (CYCB) (9); Cell cycle organisation > cell cycle control > cyclin-dependent regulation > cyclin activities > cyclin (CYCC) (2); Cell cycle organisation > cell cycle control > cyclin-dependent regulation > cyclin activities > cyclin (CYCD) (10); Cell cycle organisation > cell cycle control > cyclin-dependent regulation > cyclin activities > cyclin (CYCH) (1); Cell cycle organisation > cell cycle control > cyclin-dependent regulation > cyclin activities > cyclin (CYCJ) (1); Cell cycle organisation > cell cycle control > cyclin-dependent regulation > cyclin activities > cyclin (CYCP) (8); Cell cycle organisation > cell cycle control > cyclin-dependent regulation > cyclin activities > cyclin (CYCL) (1); Cell cycle organisation > cell cycle control > cyclin-dependent regulation > cyclin activities > cyclin (CYCT) (5)

Cell cycle organisation > cell cycle control > cyclin-dependent regulation > cyclin activities > cyclin (CYCA) (10):
CYCA2;4, CYCA2;3, CYCA3;1, CYC3B, CYCA1;1, CYCA3;4, CYCA3;2, CYCA3;3, CYCA2;1, CYCA1;2

Cell cycle organisation > cell cycle control > cyclin-dependent regulation > cyclin activities > cyclin (CYL1) (2):
- AT2G23370 (cyclin delta-3)
- AT4G34090 (cyclin delta-3)

Cell cycle organisation > cell cycle control > cyclin-dependent regulation > cyclin activities > cyclin (SDS) (1):
SDS

Cell cycle organisation > cell cycle control > cyclin-dependent regulation > cyclin activities > cyclin (CYCB) (9):
- CYCB2;3 (Cyclin B2;3)
- CYCB1;4 (Cyclin B1;4)
- CYCB2;4 (CYCLIN B2;4)
- CYCB2;2 (Cyclin B2;2)
- CYCB3;1 (cyclin b3;1)
- CYC1BAT (Cyclin family protein)
- CYCB1;1 (CYCLIN B1;1)
- CYCB1;3 (CYCLIN B1;3)
- CYCB2;1 (Cyclin B2;1)

Cell cycle organisation > cell cycle control > cyclin-dependent regulation > cyclin activities > cyclin (CYCC) (2):
- AT5G48640 (Cyclin family protein)
- AT5G48630 (Cyclin family protein)

Cell cycle organisation > cell cycle control > cyclin-dependent regulation > cyclin activities > cyclin (CYCD) (10):
CYCD4;1, CYCD5;1, CYCD1;1, CYCD7;1, CYCD3;2, CYCD3;1, CYCD2;1, CYCD6;1, CYCD3;3, CYCD4;2

Cell cycle organisation > cell cycle control > cyclin-dependent regulation > cyclin activities > cyclin (CYCH) (1):
- CYCH;1 (cyclin H;1)

Cell cycle organisation > cell cycle control > cyclin-dependent regulation > cyclin activities > cyclin (CYCJ) (1):
- CYCJ18 (cyclin J18)

Cell cycle organisation > cell cycle control > cyclin-dependent regulation > cyclin activities > cyclin (CYCP) (8):
CYCP4;1, CYCP2;1, CYCP4;2, cycp3;1, CYCP1;1, CYCP3;2, CYCP4;3, AT3G05327

Cell cycle organisation > cell cycle control > cyclin-dependent regulation > cyclin activities > cyclin (CYCL) (1):
RCY1

Cell cycle organisation > cell cycle control > cyclin-dependent regulation > cyclin activities > cyclin (CYCT) (5):
- CYCT1;2 (Cyclin family protein)
- AT5G45190 (Cyclin family protein)
- CYCT1;1 (cyclin T1;1)
- CYCT1;4 (Cyclin family protein)
- CYCT1;3 (cyclin T 1;3)
